Entner-Doudoroff pathway in Pseudomonas fildesensis

Class: Carbohydrate metabolism. Proteins placed by automatic annotation (unreviewed entries).

Member: phosphogluconate dehydratase (EC 4.2.1.12). Genes: edd (ACR52_18045, A0A0J8FUZ4)
  6-phospho-D-gluconate = 2-dehydro-3-deoxy-6-phospho-D-gluconate + H2O [RHEA:17277]
